KDO(2)-lipid A biosynthesis in Erwinia mallotivora

Class: Glycolipid biosynthesis. Proteins placed by automatic annotation (unreviewed entries).

Sub-pathway: KDO(2)-lipid A from CMP-3-deoxy-D-manno-octulosonate and lipid IV(A)
Step 3 of 4: Kdo2-lipid IVA acyltransferase (EC 2.3.1.241). Genes: lpxL (BG55_15960, A0A014PUQ5)
  an alpha-Kdo-(2->4)-alpha-Kdo-(2->6)-lipid IVA + a fatty acyl-[ACP] = an alpha-Kdo-(2->4)-alpha-Kdo-(2->6)-(acyl)-lipid IVA + holo-[ACP] [RHEA:69396]
Step 4 of 4: acyl-Kdo2-lipid IVA acyltransferase (EC 2.3.1.243). Genes: lpxM (BG55_07210, A0A014M2Q4)
  an alpha-Kdo-(2->4)-alpha-Kdo-(2->6)-(acyl)-lipid IVA + a fatty acyl-[ACP] = an alpha-Kdo-(2->4)-alpha-Kdo-(2->6)-lipid A + holo-[ACP] [RHEA:69400]

Not placed at a step:
Other members. Genes: acpP (BG55_16415, A0A014LY64)
